Protein sumoylation in Atrichornis clamosus

Class: Protein modification. Proteins placed by automatic annotation (unreviewed entries).

Other members. Genes: Pias4 (ATRCLA_R08909, A0A852NAA4), Pias2 (ATRCLA_R04702, A0A852NQS5), Nsmce2 (ATRCLA_R05196, A0A852P1W5), Pias1 (ATRCLA_R04232, A0A852P299)
